Lipoprotein biosynthesis (signal peptide cleavage) in Dendronalium phyllosphericum CENA369

Class: Protein modification. Proteins placed by automatic annotation (unreviewed entries).

Other members. Genes: lspA (I8752_07520, A0A8J7I757)
